Cofactor and Prosthetic Group Biosynthesis in Facklamia sourekii ATCC 700629
Subsystem of EMBL GEMs Facklamia sourekii ATCC 700629, a genome-scale metabolic model of Facklamia sourekii ATCC 700629. It holds 64 reactions and 41 genes.
The model file names no subsystems; reactions are grouped by the subsystem or pathway that their identifiers have in BiGG, VMH, KEGG or MetaCyc, so a group may be only a fragment of its pathway.

- 2-Demethylmenaquinol 8 + S-Adenosyl-L-methionine => S-Adenosyl-L-homocysteine + H+ + Menaquinol 8 in the cytosol. S-adenosylmethione:2-demthylmenaquinole methyltransferase (menaquinone 8) (EC 2.1.1.163), encoded by WP_028119657.1.
- L-Aspartate + Ubiquinone-8 => H+ + Iminoaspartate + Ubiquinol-8 in the cytosol. L-aspartate oxidase, encoded by WP_028118279.1 or WP_028119043.1.
- Dihydroxyacetone phosphate + Iminoaspartate => 2 H2O + Phosphate + Quinolinate in the cytosol. Quinolinate synthase (EC 2.5.1.72), no gene assigned.
- 2 H+ + 5-Phospho-alpha-D-ribose 1-diphosphate + Quinolinate => CO2 + Nicotinate D-ribonucleotide + Diphosphate in the cytosol. Nicotinate-nucleotide diphosphorylase (carboxylating) (EC 2.4.2.19), encoded by WP_028119634.1.
- L-Aspartate + Fumarate => H+ + Iminoaspartate + Succinate in the cytosol. L-aspartate oxidase (EC 1.5.99), encoded by WP_028118279.1 or WP_028119043.1.
- L-Aspartate + O2 => H+ + Hydrogen peroxide + Iminoaspartate in the cytosol. L-aspartate oxidase (EC 1.4.3.16), encoded by WP_028118279.1 or WP_028119043.1.
- GTP + H2O => Cyclic pyranopterin monophosphate + Diphosphate in the cytosol. Cyclic pyranopterin monophosphate synthase (EC 4.1.99.18), no gene assigned.
- Cyclic pyranopterin monophosphate + Cu2+ + 2 MoaD Protein with thiocarboxylate => 5 H+ + 2 MoaD Protein with carboxylate + Molybdopterin in the cytosol. Molybdopterin synthase, no gene assigned.
- ATP + H+ + MoaD Protein with carboxylate => MoaD Protein with bound AMP + Diphosphate in the cytosol. Molybdopterin synthase sulfurylase, encoded by WP_035420442.1.
- IscS with bound sulfur + MoaD Protein with bound AMP + NADH => AMP + IscS sulfur acceptor protein + MoaD Protein with thiocarboxylate + NAD+ in the cytosol. MoaD sulfuration (nadh, assumed), no gene assigned.
- L-Cysteine + IscS sulfur acceptor protein => L-Alanine + IscS with bound sulfur in the cytosol. ISC Cysteine desulfuration, encoded by WP_028119361.1 or WP_035420187.1.
- L-Alanine + Pyridoxal 5'-phosphate => Pyridoxamine 5'-phosphate + Pyruvate in the cytosol. Alanine transaminase, encoded by WP_028118156.1.
- H2O + Pyridoxamine 5'-phosphate => Phosphate + Pyridoxamine in the cytosol. Hypothetical enyme (EC 3.1.3.74), encoded by WP_028118643.1.
- H2O + O2 + Pyridoxamine 5'-phosphate => Hydrogen peroxide + Ammonium + Pyridoxal 5'-phosphate in the cytosol. Pyridoxamine 5'-phosphate oxidase (EC 1.4.3.5), no gene assigned.
- D-Alanine + Pyridoxal 5'-phosphate => Pyridoxamine 5'-phosphate + Pyruvate in the cytosol. D-alanine transaminase, encoded by WP_028118156.1.
- Glyceraldehyde 3-phosphate + H+ + Pyruvate => CO2 + 1-deoxy-D-xylulose 5-phosphate in the cytosol. 1-deoxy-D-xylulose 5-phosphate synthase (EC 2.2.1.7), no gene assigned.
- 1-deoxy-D-xylulose 5-phosphate + NAD+ + O-Phospho-4-hydroxy-L-threonine => CO2 + H+ + 2 H2O + NADH + Pyridoxine 5'-phosphate + Phosphate in the cytosol. Pyridoxine 5'-phosphate synthase, encoded by WP_028119199.1.
- O2 + Pyridoxine 5'-phosphate => Hydrogen peroxide + Pyridoxal 5'-phosphate in the cytosol. Pyridoxine 5'-phosphate oxidase (EC 1.4.3.5), encoded by WP_028118955.1.
- H2O + Pyridoxine 5'-phosphate => Phosphate + Pyridoxine in the cytosol. Pyridoxine 5-phosphate phosphatase (EC 3.1.3.74), encoded by WP_028118643.1 or WP_028119201.1.
- ATP + Pyridoxine => ADP + H+ + Pyridoxine 5'-phosphate in the cytosol. Pyridoxine kinase (EC 2.7.1.35), no gene assigned.
- ATP + H+ + Molybdopterin => Adenylated molybdopterin + Diphosphate in the cytosol. Molybdopterin adenylyltransferase (EC 2.7.7.75), encoded by WP_028119809.1.
- Molybdenum cofactor + Adenylated molybdopterin => AMP + Bis-molybdenum cofactor + Cu2+ in the cytosol. Bis-molybdenum cofactor synthase, encoded by WP_051444896.1.
- Bis-molybdenum cofactor + GTP + H+ => Bis-molybdopterin mono-guanine dinucleotide + Diphosphate in the cytosol. Bis-molybdopterin guanine dinucleotide synthase (single GDP), encoded by WP_028119808.1 or WP_028119812.1.
- Bis-molybdopterin mono-guanine dinucleotide + GTP + H+ => Bis-molybdopterin guanine dinucleotide + Diphosphate in the cytosol. Bis-molybdopterin guanine dinucleotide synthase, encoded by WP_028119808.1 or WP_028119812.1.
- 2 H+ + Molybdate + Adenylated molybdopterin => AMP + Cu2+ + H2O + Molybdenum cofactor in the cytosol. Molybdenum cofactor synthase, encoded by WP_051444896.1.
- 7,8-Dihydrofolate + H+ + NADPH <=> NADP+ + 5,6,7,8-Tetrahydrofolate in the cytosol. Dihydrofolate reductase (EC 1.5.1.3), encoded by WP_028118905.1.
- D-Erythrose 4-phosphate + H2O + NAD+ <=> 4-Phospho-D-erythronate + 2 H+ + NADH in the cytosol. Erythrose 4-phosphate dehydrogenase (EC 1.2.1.72), no gene assigned.
- 4-Phospho-D-erythronate + NAD+ <=> H+ + NADH + 2-Oxo-3-hydroxy-4-phosphobutanoate in the cytosol. Erythronate 4-phosphate (4per) dehydrogenase (EC 1.1.1.290), no gene assigned.
- L-Glutamate + 2-Oxo-3-hydroxy-4-phosphobutanoate <=> 2-Oxoglutarate + O-Phospho-4-hydroxy-L-threonine in the cytosol. O-Phospho-4-hydroxy-L-threonine:2-oxoglutarate aminotransferase (EC 2.6.1.52), encoded by WP_028118409.1.
- H2O + O-Phospho-4-hydroxy-L-threonine => 4-Hydroxy-L-threonine + Phosphate in the cytosol. 4-Hydroxy-L-threonine synthase (EC 4.2.3.1), encoded by WP_028119051.1.
- 4-Hydroxy-L-threonine + ATP => ADP + H+ + O-Phospho-4-hydroxy-L-threonine in the cytosol. 4-Hydroxy-L-threonine kinase (EC 2.7.1), no gene assigned.
- Oxidized glutathione + H+ + NADPH <=> 2 Reduced glutathione + NADP+ in the cytosol. Glutathione oxidoreductase (EC 1.8.1.7), encoded by WP_028118982.1.
- ATP + GTP => AMP + Guanosine 3'-diphosphate 5'-triphosphate + H+ in the cytosol. GTP diphosphokinase (EC 2.7.6.5), encoded by WP_028118165.1.
- Guanosine 3'-diphosphate 5'-triphosphate + H2O => GTP + Diphosphate in the cytosol. Guanosine 3'-diphosphate 5'-triphosphate 3'-diphosphatase (EC 3.1.7.2), no gene assigned.
- Isopentenyl diphosphate <=> Dimethylallyl diphosphate in the cytosol. Isopentenyl-diphosphate D-isomerase (EC 5.3.3.2), encoded by WP_028118362.1.
- Dimethylallyl diphosphate + Isopentenyl diphosphate => Geranyl diphosphate + Diphosphate in the cytosol. Dimethylallyltranstransferase (EC 2.5.1.1), encoded by WP_028118877.1.
- Geranyl diphosphate + Isopentenyl diphosphate => Farnesyl diphosphate + Diphosphate in the cytosol. Geranyltranstransferase (EC 2.5.1.10), encoded by WP_028118877.1 or WP_028119580.1.
- Farnesyl diphosphate + 5 Isopentenyl diphosphate => All-trans-Octaprenyl diphosphate + 5 Diphosphate in the cytosol. Octaprenyl pyrophosphate synthase (EC 2.5.1.90), no gene assigned.
- 1,4-Dihydroxy-2-naphthoate + All-trans-Octaprenyl diphosphate => 2-Demethylmenaquinone 8 + CO2 + H+ + Diphosphate in the cytosol. 1,4-dihydroxy-2-naphthoate octaprenyltransferase, no gene assigned.
- 2-Demethylmenaquinone 8 + S-Adenosyl-L-methionine => S-Adenosyl-L-homocysteine + H+ + Menaquinone 8 in the cytosol. S-adenosylmethione:2-demethylmenaquinone methyltransferase, encoded by WP_028119657.1.
- L-Aspartate + Menaquinone 8 => H+ + Iminoaspartate + Menaquinol 8 in the cytosol. L-aspartate oxidase, encoded by WP_028118279.1 or WP_028119043.1.
- 3-Methyl-2-oxobutanoate + H2O + 5,10-Methylenetetrahydrofolate => 2-Dehydropantoate + 5,6,7,8-Tetrahydrofolate in the cytosol. 3-methyl-2-oxobutanoate hydroxymethyltransferase (EC 2.1.2.11), no gene assigned.
- 2-Dehydropantoate + H+ + NADPH => NADP+ + (R)-Pantoate in the cytosol. 2-dehydropantoate 2-reductase (EC 1.1.1.169), encoded by WP_028118809.1.
- Beta-Alanine + ATP + (R)-Pantoate => AMP + H+ + (R)-Pantothenate + Diphosphate in the cytosol. Pantothenate synthase (EC 6.3.2.1), no gene assigned.
- ATP + (R)-Pantothenate => D-4'-Phosphopantothenate + ADP + H+ in the cytosol. Pantothenate kinase (EC 2.7.1.33), encoded by WP_028118365.1 or WP_028119350.1.
- D-4'-Phosphopantothenate + CTP + L-Cysteine => N-((R)-4-Phosphopantothenoyl)-L-cysteine + CMP + H+ + Diphosphate in the cytosol. Phosphopantothenate-cysteine ligase (EC 6.3.2.5), encoded by WP_028118264.1.
- N-((R)-4-Phosphopantothenoyl)-L-cysteine + H+ => CO2 + Pantetheine 4'-phosphate in the cytosol. Phosphopantothenoylcysteine decarboxylase (EC 4.1.1.36), encoded by WP_028118264.1.
- ATP + H+ + Pantetheine 4'-phosphate => Dephospho-CoA + Diphosphate in the cytosol. Pantetheine-phosphate adenylyltransferase (EC 2.7.7.3), encoded by WP_028118632.1.
- ATP + Dephospho-CoA => ADP + CoA + H+ in the cytosol. Dephospho-CoA kinase (EC 2.7.1.24), encoded by WP_035420572.1.
- H2O + NAD+ => AMP + 2 H+ + NMN in the cytosol. NAD diphosphatase (EC 3.6.1.9), encoded by WP_028118973.1.
- ATP + H+ + NMN => NAD+ + Diphosphate in the cytosol. Nicotinamide-nucleotide adenylyltransferase (EC 2.7.7.18), encoded by WP_028119660.1.
- ATP + NAD+ => ADP + H+ + NADP+ in the cytosol. NAD kinase (EC 2.7.1.23), encoded by WP_028119672.1.
- ATP + Deamino-NAD+ + Ammonium => AMP + H+ + NAD+ + Diphosphate in the cytosol. NAD synthase (nh3) (EC 6.3.1.5), encoded by WP_028118718.1.
- H2O + Nicotinamide => Nicotinate + Ammonium in the cytosol. Nicotinamidase (EC 3.5.1.19), encoded by WP_028119240.1.
- O-Succinylbenzoyl-CoA => CoA + 1,4-Dihydroxy-2-naphthoate in the cytosol. Naphthoate synthase (EC 4.1.3.36), no gene assigned.
- ATP + Pyridoxal => ADP + H+ + Pyridoxal 5'-phosphate in the cytosol. Pyridoxal kinase (EC 2.7.1.35), no gene assigned.
- ATP + Riboflavin => ADP + FMN + H+ in the cytosol. Riboflavin kinase (EC 2.7.1.26), encoded by WP_028118918.1.
- ATP + FMN + H+ => FAD + Diphosphate in the cytosol. FMN adenylyltransferase (EC 2.7.7.2), encoded by WP_028118918.1.
- FMN + H+ + NADH => Reduced FMN + NAD+ in the cytosol. FMN reductase (EC 1.5.1.42), encoded by WP_028118613.1 or WP_028118933.1.
- FMN + H+ + NADPH => Reduced FMN + NADP+ in the cytosol. FMN reductase (EC 1.5.1.39), encoded by WP_028118933.1 or WP_035420636.1.
- ATP + Thiamin => ADP + H+ + Thiamin monophosphate in the cytosol. Thiamine kinase (EC 2.7.1.89), no gene assigned.
- ATP + Thiamin monophosphate => ADP + Thiamine diphosphate in the cytosol. Thiamine-phosphate kinase (EC 2.7.4.16), no gene assigned.
- 2-Methyl-4-amino-5-hydroxymethylpyrimidine diphosphate + H2O => 4-Amino-2-methyl-5-phosphomethylpyrimidine + H+ + Phosphate in the cytosol. 2-Methyl-4-amino-5-hydroxymethylpyrimidine diphosphatase, encoded by WP_028118668.1.
- 4-Amino-2-methyl-5-phosphomethylpyrimidine + ATP => 2-Methyl-4-amino-5-hydroxymethylpyrimidine diphosphate + ADP in the cytosol. Phosphomethylpyrimidine kinase (EC 2.7.4.7), encoded by WP_028119513.1.